Thiosulfate Disproportionation III (PW501407)

Organism: Providencia alcalifaciens DSM 30120
Category: Metabolic
Propagated by homology from PW002060

Proteins:
Thiosulfate sulfurtransferase glpE; Sulfate-binding protein; Sulfate transport system permease protein cysT

Genes in the diagram:
glpE, PROVALCAL_03235, PROVALCAL_03653, PROVALCAL_03619, cysW, cysT, cysA

Compounds and other labels in the diagram:
Adenosine diphosphate; Adenosine triphosphate; Hydrogen cyanide; Hydrogen Ion; Phosphate; Protein; Sulfate; Sulfite; Thiocyanate; Thiosulfate; Water

Description:
Thiosulfate sulfurtransferase (also known as rhodanese) can facilitate the transfer of a sulfur atom from sulfur donors to nucleophilic sulfur acceptors, and it has been found in many major phyla (prokaryotic and eukaryotic). The role of thiosulfate sulfurtransferase might be the detoxification of cyanide in both bacteria and mammals, or it might also involve in formation of prosthetic groups in iron-sulfur proteins. In this pathway, thiosulfate and hydrogen cyanide have been catalyzed by thiosulfate sulfurtransferase to form thiocyanate and sulfite. Sulfite is used in later sulfur metabolism.